One subsystem of Nitrospiraceae bacterium isolate NOB02 (Dengtongchu/Genome-metabolic-model), a genome-scale metabolic model of Nitrospiraceae bacterium: 24 reactions and 27 genes.
The model file names no subsystems; reactions are grouped by the subsystem or pathway that their identifiers have in BiGG, VMH, KEGG or MetaCyc, so a group may be only a fragment of its pathway.

1. Adenylosuccinate synthase, EC 6.3.4.4
   L-Aspartate + GTP + IMP -> N6-(1,2-Dicarboxyethyl)-AMP + GDP + 2 H+ + Phosphate  (cytosol)
   Genes: MEX5280541_1 or MEX5284010_1
   Rhea 15753, 15754; KEGG R01135; MetaNetX MNXR95495

2. Adenylsuccinate lyase, EC 4.3.2.2
   N6-(1,2-Dicarboxyethyl)-AMP <-> AMP + Fumarate  (cytosol)
   Genes: MEX5281513_1
   Rhea 16853, 16854; KEGG R01083; MetaNetX MNXR95493

3. Adenylosuccinate lyase, EC 4.3.2.2
   (S)-2-[5-Amino-1-(5-phospho-D-ribosyl)imidazole-4-carboxamido]succinate <-> 5-Amino-1-(5-Phospho-D-ribosyl)imidazole-4-carboxamide + Fumarate  (cytosol)
   Genes: MEX5281513_1
   Rhea 23920, 23921; KEGG R04559; MetaNetX MNXR108966

4. Phosphoribosylaminoimidazolecarboxamide formyltransferase, EC 2.1.2.3
   10-Formyltetrahydrofolate + 5-Amino-1-(5-Phospho-D-ribosyl)imidazole-4-carboxamide <-> 5-Formamido-1-(5-phospho-D-ribosyl)imidazole-4-carboxamide + 5,6,7,8-Tetrahydrofolate  (cytosol)
   Genes: MEX5281958_1
   Rhea 22192, 22193; KEGG R04560; MetaNetX MNXR95639

5. IMP cyclohydrolase, EC 2.1.2.3, 3.5.4.10
   H2O + IMP <-> 5-Formamido-1-(5-phospho-D-ribosyl)imidazole-4-carboxamide  (cytosol)
   Genes: MEX5281958_1
   Rhea 18445, 18446; KEGG R01127; MetaNetX MNXR100783

6. Fumarate dependent DHORD, EC 1.3.98.1
   (S)-Dihydroorotate + Fumarate -> Orotate + Succinate  (cytosol)
   Genes: MEX5280668_1
   Rhea 30059, 30060; KEGG R01867; MetaNetX MNXR97425

7. Orotate phosphoribosyltransferase, EC 2.4.2.10
   Orotidine 5'-phosphate + Diphosphate <-> Orotate + 5-Phospho-alpha-D-ribose 1-diphosphate  (cytosol)
   Genes: MEX5281356_1 or MEX5281394_1
   Rhea 10380, 10381; KEGG R01870; MetaNetX MNXR102231

8. Glutamine phosphoribosyldiphosphate amidotransferase, EC 2.4.2.14
   L-Glutamine + H2O + 5-Phospho-alpha-D-ribose 1-diphosphate -> L-Glutamate + Diphosphate + 5-Phospho-beta-D-ribosylamine  (cytosol)
   Genes: MEX5280666_1 or MEX5281505_1
   Rhea 14905, 14906; KEGG R01072; MetaNetX MNXR100287

9. Phosphoribosylglycinamide synthase, EC 6.3.4.13
   ATP + Glycine + 5-Phospho-beta-D-ribosylamine <-> ADP + N1-(5-Phospho-D-ribosyl)glycinamide + H+ + Phosphate  (cytosol)
   Genes: MEX5281959_1
   KEGG R04144; MetaNetX MNXR103139

10. Phosphoribosylaminoimidazole carboxylase (mutase rxn), EC 5.4.99.18
   5-amino-1-(5-phospho-D-ribosyl)imidazole-4-carboxylate <-> 5-phosphoribosyl-5-carboxyaminoimidazole  (cytosol)
   Genes: MEX5280574_1 or MEX5281170_1
   Rhea 13193, 13194; KEGG R07405; MetaNetX MNXR95645

11. Aspartate carbamoyltransferase, EC 2.1.3.2
   L-Aspartate + Carbamoyl phosphate -> N-Carbamoyl-L-aspartate + H+ + Phosphate  (cytosol)
   Genes: MEX5281990_1
   Rhea 20013, 20014; KEGG R01397; MetaNetX MNXR96080

12. Dihydroorotase, EC 3.5.2.3
   (S)-Dihydroorotate + H2O <-> N-Carbamoyl-L-aspartate + H+  (cytosol)
   Genes: MEX5281989_1
   Rhea 24296, 24297; KEGG R01993; MetaNetX MNXR97428

13. CTP synthase (glutamine), EC 6.3.4.2
   ATP + L-Glutamine + H2O + UTP -> ADP + CTP + L-Glutamate + 2 H+ + Phosphate  (cytosol)
   Genes: MEX5281975_1
   Rhea 26426, 26427; KEGG R00573; MetaNetX MNXR96945

14. Dihydoorotic acid dehydrogenase  irreversible, EC 1.3.99.11
   (S)-Dihydroorotate + O2 -> Hydrogen peroxide + Orotate  (cytosol)
   Genes: MEX5280668_1
   Rhea 15441, 15442; MetaNetX MNXR97426

15. IMP dehydrogenase, EC 1.1.1.205
   H2O + IMP + NAD+ -> H+ + NADH + Xanthosine 5'-phosphate  (cytosol)
   Genes: MEX5279963_1 or MEX5281480_1 or MEX5281708_1
   Rhea 11708, 11709; KEGG R01130; MetaNetX MNXR100830

16. GMP synthase, EC 6.3.5.2
   ATP + Ammonium + Xanthosine 5'-phosphate -> AMP + GMP + 2 H+ + Diphosphate  (cytosol)
   Genes: MEX5280548_1 or MEX5281479_1
   Rhea 18301, 18302; KEGG R01230; MetaNetX MNXR100383

17. Guanylate kinase  GMPdATP, EC 2.7.4.8
   DATP + GMP <-> DADP + GDP  (cytosol)
   MetaNetX MNXR100145

18. GMP synthase, EC 6.3.5.2
   ATP + L-Glutamine + H2O + Xanthosine 5'-phosphate -> AMP + L-Glutamate + GMP + 2 H+ + Diphosphate  (cytosol)
   Genes: MEX5280548_1 or MEX5281479_1
   Rhea 11680, 11681; KEGG R01231; MetaNetX MNXR100384

19. Orotidine-5'-phosphate decarboxylase, EC 4.1.1.23
   H+ + Orotidine 5'-phosphate -> CO2 + UMP  (cytosol)
   Genes: MEX5281356_1 or MEX5283478_1
   Rhea 11596, 11597; KEGG R00965; MetaNetX MNXR102190

20. Phosphoribosylaminoimidazolesuccinocarboxamide synthase, EC 6.3.2.6
   5-amino-1-(5-phospho-D-ribosyl)imidazole-4-carboxylate + L-Aspartate + ATP -> (S)-2-[5-Amino-1-(5-phospho-D-ribosyl)imidazole-4-carboxamido]succinate + ADP + H+ + Phosphate  (cytosol)
   Genes: MEX5281512_1
   Rhea 22628, 22629; KEGG R04591; MetaNetX MNXR108987

21. Phosphoribosylformylglycinamidine synthase, EC 6.3.5.3
   ATP + N2-Formyl-N1-(5-phospho-D-ribosyl)glycinamide + L-Glutamine + H2O -> ADP + 2-(Formamido)-N1-(5-phospho-D-ribosyl)acetamidine + L-Glutamate + 2 H+ + Phosphate  (cytosol)
   Genes: MEX5281509_1 or (MEX5281506_1 and MEX5281509_1)
   Rhea 17129, 17130; MetaNetX MNXR138721

22. Phosphoribosylaminoimidazole synthase, EC 6.3.3.1
   ATP + 2-(Formamido)-N1-(5-phospho-D-ribosyl)acetamidine -> ADP + 5-amino-1-(5-phospho-D-ribosyl)imidazole + H+ + Phosphate  (cytosol)
   Genes: MEX5280839_1
   Rhea 23032, 23033; MetaNetX MNXR138720

23. Phosphoribosylaminoimidazole carboxylase, EC 6.3.4.18
   5-amino-1-(5-phospho-D-ribosyl)imidazole + ATP + Bicarbonate -> 5-phosphoribosyl-5-carboxyaminoimidazole + ADP + H+ + Phosphate  (cytosol)
   Genes: MEX5280574_1
   Rhea 19317, 19318; MetaNetX MNXR95644

24. YUMP synthetase
   Alpha-D-Ribose 5-phosphate + Uracil <-> H2O + Pseudouridine 5 phosphate  (cytosol)
   Genes: MEX5279977_1 or MEX5281478_1
   MetaNetX MNXR103310

Subsystem: Purine and Pyrimidine Biosynthesis